Organism: Marchantia polymorpha
Source: MapMan bin assignment (MapMan store resource 538)

Genes assigned to this bin (3):
- mapoly0218s0001
- mapoly0071s0062
- mapoly0010s0175

MapMan bin: Enzyme classification > EC_5 isomerases > EC_5.2 cis-trans-isomerase
Identifier: 50.5.2
Parent bin: Enzyme classification > EC_5 isomerases
